Protein lipoylation via endogenous pathway in Phytoactinopolyspora halophila

Class: Protein modification. Proteins placed by automatic annotation (unreviewed entries).

Sub-pathway: protein N(6)-(lipoyl)lysine from octanoyl-[acyl-carrier-protein]
Step 1 of 2: lipoyl(octanoyl) transferase (EC 2.3.1.181). Genes: lipB (DPM12_21590, A0A329QAV1)
  octanoyl-[ACP] + L-lysyl-[protein] = N(6)-octanoyl-L-lysyl-[protein] + holo-[ACP] + H(+) [RHEA:17665]
Step 2 of 2: lipoyl synthase (EC 2.8.1.8). Genes: lipA (DPM12_21585, A0A329QAK4)
  [[Fe-S] cluster scaffold protein carrying a second [4Fe-4S](2+) cluster] + N(6)-octanoyl-L-lysyl-[protein] + 2 oxidized [2Fe-2S]-[ferredoxin] + 2 S-adenosyl-L-methionine + 4 H(+) = [[Fe-S] cluster scaffold protein] + N(6)-[(R)-dihydrolipoyl]-L-lysyl-[protein] + 4 Fe(3+) + 2 hydrogen sulfide + 2 5'-deoxyadenosine + 2 L-methionine + 2 reduced [2Fe-2S]-[ferredoxin] [RHEA:16585]
